One subsystem of EMBL GEMs Mycobacterium chlorophenolicum DSM 43826, a genome-scale metabolic model of Mycobacterium chlorophenolicum DSM 43826: 5 reactions and 5 genes.
The model file names no subsystems; reactions are grouped by the subsystem or pathway that their identifiers have in BiGG, VMH, KEGG or MetaCyc, so a group may be only a fragment of its pathway.

reaction | equation | compartment | EC | gene rule | PMID
4-hydroxybutanoyl-CoA dehydratase | 4-Hydroxybutanoyl-CoA -> H2O + Vinylacetyl-CoA | cytosol | - | WP_048474271.1 | -
R R  butanediol dehydrogenase | Nicotinamide adenine dinucleotide + R R 2 3 Butanediol <-> H+ + Nicotinamide adenine dinucleotide - reduced + R Acetoin | cytosol | 1.1.1.4 | WP_048470511.1 | -
Acetoin dehydrogenase | Nicotinamide adenine dinucleotide + R Acetoin -> H+ + Nicotinamide adenine dinucleotide - reduced + Diacetyl | cytosol | 1.1.1.303 | WP_048470512.1 | -
Acetoin dehydrogenase | Nicotinamide adenine dinucleotide phosphate + R Acetoin -> H+ + Nicotinamide adenine dinucleotide phosphate - reduced + Diacetyl | cytosol | - | WP_048470512.1 | -
HCO3 equilibration reaction | CO2 + H2O <-> H+ + Bicarbonate | cytosol | 4.2.1.1 | WP_048418581.1 or WP_048474082.1 (can also be spontaneous) | -

Subsystem: Butanoate metabolism